glycolate and glyoxylate degradation II

Organism: Quercus lobata
Source: ValleyoakCyc enzyme list, placed on PMN pathways by enzyme name (computationally predicted pathway/genome database)

Identifier: GLYOXDEG-PWY
Synonyms: glyoxylate degradation
Pathway class: Glycolate Degradation
Evidence in the reference record: experimental

Summary (from the reference record of this pathway):
General background: Glycolate as an intermediate of the photorespiration pathway as well as glyoxylate an compound involved in the glyoxylate cycle are compounds that can branch off from those pathways. Both compounds are recycled as carbon and energy source in the glycolate and glyoxylate degradation (this pathway) which channels the metabolism towards the TCA cycle II (plants and fungi), the central component of carbohydrate metabolism. About the pathway: The two reactions of this pathway are embedded in other pathways as well (see photorespiration, glyoxylate cycle). The first step is catalyzed by glycolate dehydrogenase, the enzyme that oxidizes glycolate and forms glyoxylate. It has not been ruled out that the enzyme might be involved in other catalytic activities in vivo as well [PMID 14966218]. The second step is carried out by malate synthase, one of the key enzymes in the glyoxylate cycle. The enzyme has been identified in Arabidopsis and shown to be partially dispensable for lipid utilization and gluconeogenesis in Arabidopsis seedlings [PMID 15272001]. Usually the enzyme participates in storage lipid mobilization in germinating seeds and seedlings of higher plants by catalyzing the condensation of glyoxylate and acetyl coenzyme A to form malate [PMID 2914930].

Reactions in order:
1. an oxidized electron carrier + glycolate => a reduced two electron carrier + glyoxylate (EC 1.1.99.14; GLYCOLATEDEHYDRO-RXN)
   enzyme: glycolate dehydrogenase, encoded by QL07P026057, QL07P026067, QL07P026110, QL07P026138
2. acetyl-CoA + H2O + glyoxylate => H+ + (S)-malate + coenzyme A (EC 2.3.3.9; MALSYN-RXN)
   enzyme: malate synthase A, encoded by QL10P004544, QL10P004639

Genes (6): QL07P026057, QL07P026067, QL07P026110, QL07P026138, QL10P004544, QL10P004639
